Oxidative phosphorylation in Solilutibacter pythonis

Class: Energy metabolism. Proteins placed by automatic annotation (unreviewed entries).

Member: cytochrome-c oxidase (EC 7.1.1.9). Genes: ctaD (EBB59_11150, A0A3M2HJ62), ccoN (EBB59_04185, A0A3M2I5W5)
  4 Fe(II)-[cytochrome c] + O2 + 8 H(+)(in) = 4 Fe(III)-[cytochrome c] + 2 H2O + 4 H(+)(out) [RHEA:11436]
Other members. Genes: ccoP (EBB59_04170, A0A3M2I6E0)
